MapMan bin: External stimuli response > salinity > SOS (Salt Overly Sensitive) signalling pathway > SOS3-SOS2 signalling
Species: Dioscorea dumetorum
Database: MapMan bin assignment (PLAZA 5.0)
Identifier: 26.6.1.1
Parent bin: External stimuli response > salinity > SOS (Salt Overly Sensitive) signalling pathway
Child terms with annotated genes: External stimuli response > salinity > SOS (Salt Overly Sensitive) signalling pathway > SOS3-SOS2 signalling > calcium-dependent SOS2 activator (SOS3) (2); External stimuli response > salinity > SOS (Salt Overly Sensitive) signalling pathway > SOS3-SOS2 signalling > protein kinase (SOS2) (1)

External stimuli response > salinity > SOS (Salt Overly Sensitive) signalling pathway > SOS3-SOS2 signalling > calcium-dependent SOS2 activator (SOS3) (2):
- DDU613G0015
- DDU753G0008

External stimuli response > salinity > SOS (Salt Overly Sensitive) signalling pathway > SOS3-SOS2 signalling > protein kinase (SOS2) (1):
DDU029G0142
